Pathway: Bacterial chemotaxis - Sphingomonas hankookensis
KEGG pathway shan02030
Organism: Sphingomonas hankookensis (Prokaryotes > Bacteria > Alphaproteobacteria > Sphingomonas)
The steps and any description are KEGG's general ones. This genome's genes are matched to them by orthology.
Class: Cellular Processes > Cell motility

Chemotaxis is the process by which cells sense chemical gradients in their environment and then move towards more favorable conditions. In chemotaxis, events at the receptors control autophosphorylation of the CheA histidine kinase, and the phosphohistidine is the substrate for the response regulator CheY, which catalyzes the transfer of the phosphoryl group to a conserved aspartate. The resulting CheY-P can interact with the switch mechanism in the motor. This interaction causes a change in behavior, such as in direction or speed of rotation of flagella.

## Interactions and regulation (reference wiring, genes placed by orthology)
- Key: -> activation, -| inhibition, => induced expression, =| repressed expression, --- binding, -+- dissociation, ..> indirect effect, -/- lost interaction, ... state change.
- PPZ50_12850 [cheA]/PPZ50_13225 [cheA] -> PPZ50_12105 [cheY]/PPZ50_12830 [cheY]/PPZ50_13220 [cheY]; PPZ50_12820 [cheB] group (PPZ50_12820 [cheB], PPZ50_12840 [cheB], PPZ50_13255 [cheB], PPZ50_07490 [cheBR]) (phosphorylation)
- PPZ50_12820 [cheB] group -> PPZ50_12860 [mcp] group (PPZ50_12860 [mcp], PPZ50_13235 [mcp], PPZ50_13245 [mcp], PPZ50_14085 [mcp], PPZ50_15095 [mcp], PPZ50_00370 [mcp], PPZ50_00530 [mcp], PPZ50_00535 [mcp], PPZ50_01530 [mcp], PPZ50_05175 [mcp], PPZ50_05725 [mcp]) (demethylation, inhibition)
- PPZ50_12860 [mcp] group -> the complex of PPZ50_12825 [cheW]/PPZ50_13230 [cheW]/PPZ50_13240 [cheW] + PPZ50_12850 [cheA]/PPZ50_13225 [cheA]
- PPZ50_12105 [cheY]/PPZ50_12830 [cheY]/PPZ50_13220 [cheY] ..> the complex of fliN + fliG
- the complex of fliN + fliG ..> motA
- PPZ50_12835 [cheD] -> PPZ50_12860 [mcp] group
- PPZ50_12845 [cheR]/PPZ50_13250 [cheR]/PPZ50_07490 [cheBR] -> PPZ50_12860 [mcp] group (methylation, inhibition)
- PPZ50_12855 [cheX] -| PPZ50_12105 [cheY]/PPZ50_12830 [cheY]/PPZ50_13220 [cheY] (dephosphorylation)
- fliN -| PPZ50_12105 [cheY]/PPZ50_12830 [cheY]/PPZ50_13220 [cheY] (dephosphorylation)

## Genes
- PPZ50_12860: methyl-accepting chemotaxis protein [K03406]
- PPZ50_13235: methyl-accepting chemotaxis protein [K03406]
- PPZ50_13245: methyl-accepting chemotaxis protein [K03406]
- PPZ50_14085: methyl-accepting chemotaxis protein [K03406]
- PPZ50_15095: methyl-accepting chemotaxis protein [K03406]
- PPZ50_00370: methyl-accepting chemotaxis protein [K03406]
- PPZ50_00530: methyl-accepting chemotaxis protein [K03406]
- PPZ50_00535: methyl-accepting chemotaxis protein [K03406]
- PPZ50_01530: methyl-accepting chemotaxis protein [K03406]
- PPZ50_05175: methyl-accepting chemotaxis protein [K03406]
- PPZ50_05725: methyl-accepting chemotaxis protein [K03406]
- PPZ50_12850: chemotaxis protein CheA [K03407; EC 2.7.13.3]
- PPZ50_13225: chemotaxis protein CheA [K03407; EC 2.7.13.3]
- PPZ50_12825: chemotaxis protein CheW [K03408]
- PPZ50_13230: chemotaxis protein CheW [K03408]
- PPZ50_13240: chemotaxis protein CheW [K03408]
- PPZ50_12105: response regulator [K03413]
- PPZ50_12830: response regulator [K03413]
- PPZ50_13220: response regulator [K03413]
- PPZ50_12855: STAS domain-containing protein [K03409]
- PPZ50_12820: chemotaxis protein CheB [K03412; EC 3.1.1.61, 3.5.1.44]
- PPZ50_12840: chemotaxis response regulator protein-glutamate methylesterase [K03412; EC 3.1.1.61, 3.5.1.44]
- PPZ50_13255: chemotaxis response regulator protein-glutamate methylesterase [K03412; EC 3.1.1.61, 3.5.1.44]
- PPZ50_07490: chemotaxis protein CheB [K13924; EC 2.1.1.80, 3.1.1.61]
- PPZ50_12835: chemotaxis protein CheD [K03411; EC 3.5.1.44]
- PPZ50_12845: protein-glutamate O-methyltransferase CheR [K00575; EC 2.1.1.80]
- PPZ50_13250: protein-glutamate O-methyltransferase CheR [K00575; EC 2.1.1.80]
- fliG (PPZ50_05345): flagellar motor switch protein FliG [K02410]
- fliN (PPZ50_05310): flagellar motor switch protein FliN [K02417]
- motA (PPZ50_05465): flagellar motor stator protein MotA [K02556]
